XMP biosynthesis via salvage pathway in Cohnella terricola

Class: Purine metabolism. Proteins placed by automatic annotation (unreviewed entries).

Sub-pathway: XMP from xanthine
Step 1 of 1: xanthine phosphoribosyltransferase (EC 2.4.2.22). Genes: xpt (FPZ45_16790, A0A559JER4), xpt (FPZ45_00690, A0A559JW91)
  XMP + diphosphate = xanthine + 5-phospho-alpha-D-ribose 1-diphosphate [RHEA:10800]
